AGORA2 Aerococcus christensenii CCUG28831: NAD metabolism
Organism: Aerococcus christensenii CCUG28831
7 reactions and 5 genes.

reaction | equation | compartment | EC | gene rule | PMID
NADK: NAD Kinase | ATP + NAD+ → ADP + H+ + NADP+ | cytosol | 2.7.1.23 | AWM71_RS05615 | -
NADK2: NAD kinase (dTTP) | dTTP + NAD+ → dTDP + H+ + NADP+ | cytosol | 2.7.1.23 | AWM71_RS05615 | -
NNDPR: Nicotinate-Nucleotide Diphosphorylase (Carboxylating) | 2 H+ + 5-Phospho-alpha-D-ribose 1-diphosphate + quinolinate(2-) → CO2 + Nicotinate D-ribonucleotide + Diphosphate | cytosol | 2.4.2.19 | nadC or nadC | -
NNATr: Nicotinate-Nucleotide Adenylyltransferase | ATP + H+ + Nicotinate D-ribonucleotide → Deamino-NAD+ + Diphosphate | cytosol | 2.7.7.1, 2.7.7.18 | AWM71_RS05880 | -
NADS1: NAD synthase (nh3) | ATP + Deamino-NAD+ + Ammonium → AMP + H+ + NAD+ + Diphosphate | cytosol | 6.3.1.5, 6.3.5.1 | nadE | -
NNDMBRT: Nicotinate-nucleotide dimethylbenzimidazole phosphoribosyltransferase | 5,6-Dimethylbenzimidazole + Nicotinate D-ribonucleotide → N1-(5-Phospho-alpha-D-ribosyl)-5,6-dimethylbenzimidazole + H+ + Nicotinate | cytosol | 2.4.2.21 | - | -
NAPRT: NAPRTase | H+ + Nicotinate + 5-Phospho-alpha-D-ribose 1-diphosphate → Nicotinate D-ribonucleotide + Diphosphate | cytosol | 2.4.2.11 | AWM71_RS03995 | -